Gut microbiome atlas model msp_0365: Reactions with no subsystem (part 1 of 2)
Organism: unclassified Lachnospiraceae (metagenomic species pangenome msp_0365)
408 reactions.

1. Triphosphate phosphohydrolase, EC 3.6.1.25, 3.6.1.1
   Phosphate + PPi → H2O + Triphosphate  (cytosol)

2. ATP:polyphosphate phosphotransferase, EC 2.7.4.1
   ADP + H+ + Triphosphate → ATP + PPi  (cytosol)

3. adenylate kinase (Inorganic triphosphate), EC 2.7.4.3
   AMP + H+ + Triphosphate ⇌ ADP + PPi  (cytosol)

4. Adenosine 3',5'-bisphosphate 3'(2')-phosphohydrolase, EC 3.1.3.7
   H2O + Adenosine 3-5-bisphosphate → Phosphate + AMP + H+  (cytosol)

5. S-Adenosyl-L-homocysteine aminohydrolase, EC 3.5.4.28
   NH3 + S-Inosyl-L-homocysteine → H2O + S-Adenosyl-homocysteine + H+  (cytosol)

6. S-Adenosyl-L-methionine:uroporphyrin-III C-methyltransferase, EC 2.1.1.107
   2 S-Adenosyl-L-methionine + 2 H+ + Uroporphyrin III ⇌ 2 S-Adenosyl-homocysteine + Sirohydrochlorin  (cytosol)

7. S-adenosyl-L-methionine:cobalt-factor-II C20-methyltransferase, EC 2.1.1.151
   S-Adenosyl-L-methionine + Cobalt-precorrin 2 ⇌ S-Adenosyl-homocysteine + H+ + Cobalt-precorrin 3  (cytosol)

8. uroporphyrinogen methyltransferase, EC 2.1.1.107
   2 S-Adenosyl-L-methionine + UroporphyrinogenIII ⇌ 2 S-Adenosyl-homocysteine + 4 H+ + Sirohydrochlorin  (cytosol)

9. sirohydrochlorin ferrochelatase
   Fe2+ + Sirohydrochlorin ⇌ 2 H+ + Siroheme  (cytosol)

10. Biomass_Bacteria
   54.613 H2O + 59.98 ATP + 0.001787 NAD + 4.5e-05 NADH + 0.000335 NADPH + 0.000112 NADP + 0.000168 CoA + 0.01128 NH3 + 0.000223 FAD + 0.000223 Pyridoxal phosphate + 0.000223 S-Adenosyl-L-methionine + 0.000279 Acetyl-CoA + 0.2557 L-Glutamate + 0.000223 Heme + 0.003008 Mn2+ + 0.5953 Glycine + 0.003008 Zn2+ + 0.4991 L-Alanine + 0.2091 GTP + 0.3334 L-Lysine + 0.2342 L-Aspartate + 0.000223 GSH + 0.00376 Sulfate + 0.2874 L-Arginine + 0.1298 CTP + 0.2557 L-Glutamine + 0.2097 L-Serine + 0.000223 TPP + 0.003008 Cu2+ + 0.1493 L-Methionine + 0.1401 UTP + 0.004512 Ca2+ + 0.05523 L-Tryptophan + 0.18 L-Phenylalanine + 0.134 L-Tyrosine + 3.1e-05 Malonyl-CoA + 9.8e-05 Succinyl-CoA + 0.08899 L-Cysteine + 0.000223 Tetrahydrofolate + 0.004512 Cl- + 0.4378 L-Leucine + 0.02481 dATP + 0.03327 Putrescine + 0.0921 L-Histidine + 0.000223 5-10-Methylenetetrahydrofolate + 0.2148 L-Proline + 0.2342 L-Asparagine + 0.003008 Co2+ + 0.4119 L-Valine + 0.2465 L-Threonine + 0.000223 10-Formyltetrahydrofolate + 0.000223 Chorismate + 0.000223 Riboflavin + 0.02561 dGTP + 0.007519 Mg + 0.006744 Spermidine + 0.2823 L-Isoleucine + 0.000223 5-Methyltetrahydrofolate + 0.02561 dCTP + 0.02481 TTP + 0.000223 Siroheme + 5.5e-05 Bactoprenyl diphosphate + 0.006767 Fe2+ + 0.006767 fe3 + 0.001345 two linked disacharide tripeptide murein units (uncrosslinked, middle of chain) + 0.000605 two disacharide linked murein units, tripeptide crosslinked tetrapeptide (A2pm->D-ala) (middle of chain) + 0.005381 two linked disacharide tetrapeptide murein units (uncrosslinked, middle of chain) + 0.005448 two disacharide linked murein units, tetrapeptide corsslinked tetrapeptide (A2pm->D-ala) (middle of chain) + 0.000673 three disacharide linked murein units (tetrapeptide crosslinked tetrapeptide (A2pm->D-ala) & tetrapeptide corsslinked tetrapeptide (A2pm->D-ala)) (middle of chain) → 59.81 ADP + 58.8062 Phosphate + 0.7498 PPi + 59.81 H+ + Biomass  (cytosol)

11. ATP:D-fructose 6-phosphotransferase, EC 2.7.1.1, 2.7.1.4
   ATP + D-Fructose → ADP + D-fructose-6-phosphate  (cytosol)

12. Pyrophosphate:D-fructose-6-phosphate 1-phosphotransferase, EC 2.7.1.90
   PPi + D-fructose-6-phosphate → Phosphate + H+ + D-fructose-1,6-bisphosphate  (cytosol)

13. CTP:D-fructose-6-phosphate 1-phosphotransferase, EC 2.7.1.11
   CTP + D-fructose-6-phosphate → CDP + D-fructose-1,6-bisphosphate  (cytosol)

14. CTP:pyruvate O2-phosphotransferase, EC 2.7.1.40
   Phosphoenolpyruvate + CDP → Pyruvate + CTP  (cytosol)

15. Cystathionine L-homocysteine-lyase (deaminating), EC 4.4.1.8
   H2O + Cystathionine ⇌ NH3 + Pyruvate + Homocysteine  (cytosol)

16. 2-Acetolactate pyruvate-lyase (carboxylating), EC 2.2.1.6
   TPP + ALCTT ⇌ Pyruvate + 2-Hydroxyethyl-ThPP  (cytosol)

17. rxn05938, EC 1.2.7.1
   CoA + Pyruvate + Oxidizedferredoxin → CO2 + Acetyl-CoA + H+ + Reducedferredoxin  (cytosol)

18. Acetyl-CoA:maltose O-acetyltransferase, EC 2.3.1.79
   Acetyl-CoA + Maltose → CoA + Acetyl-maltose  (cytosol)

19. Acetyl-CoA:kanamycin-B N6'-acetyltransferase, EC 2.3.1.82
   Acetyl-CoA + Bekanamycin → CoA + H+ + N6'-Acetylkanamycin-B  (cytosol)

20. Acetyl-CoA:chloramphenicol O3-acetyltransferase, EC 2.3.1.28
   Acetyl-CoA + Chloramphenicol → CoA + Chloramphenicol 3-acetate  (cytosol)

21. Acyl-CoA:acetate CoA-transferase, EC 2.8.3.8
   Acetate + Acyl-CoA ⇌ Acetyl-CoA + Alkanate  (cytosol)

22. Acyl-CoA:beta-D-galactoside 6-acetyltransferase, EC 2.3.1.18
   Acetyl-CoA + beta-D-Galactoside → CoA + 6-Acetyl-beta-D-galactoside  (cytosol)

23. Acetyl-CoA:carbon-dioxide ligase (ADP-forming), EC 6.4.1.2
   Acetyl-CoA + Carboxybiotin-carboxyl-carrier protein → Malonyl-CoA + Holo-[carboxylase]  (cytosol)

24. biotin-carboxyl-carrier-protein:carbon-dioxide ligase (ADP-forming), EC 6.3.4.14
   ATP + H2CO3 + Holo-[carboxylase] ⇌ ADP + Phosphate + H+ + Carboxybiotin-carboxyl-carrier protein  (cytosol)

25. D-glucose O-acetyltransferase, EC 2.3.1.79
   Acetyl-CoA + D-Glucose → CoA + 6-Acetyl-D-glucose  (cytosol)

26. Acetyl-CoA:hexanoate-CoA transferase, EC 2.8.3.8
   Acetyl-CoA + Hexanoate ⇌ Acetate + Hexanoyl-CoA  (cytosol)

27. O-Acetylhomoserine succinate-lyase (adding cysteine), EC 2.5.1.48
   Selenocysteine + O-Acetylhomoserine ⇌ Acetate + H+ + Selenocystathionine  (cytosol)

28. Selenocystathionine Lysteine-lyase (deaminating), EC 4.4.1.1
   H2O + Selenocystathionine ⇌ NH3 + 2-Oxobutyrate + Selenocysteine  (cytosol)

29. (S)-2-Aceto-2-hydroxybutanoate pyruvate-lyase (carboxylating), EC 2.2.1.6
   2-Oxobutyrate + 2-Hydroxyethyl-ThPP → TPP + 2-Aceto-2-hydroxybutanoate  (cytosol)

30. D-xylulose-5-phosphate:thiamin diphosphate, EC 2.2.1.1, 2.2.1.3
   TPP + D-Xylulose5-phosphate ⇌ Glyceraldehyde3-phosphate + 2-(1,2-Dihydroxyethyl)-TPP  (cytosol)

31. Hypothetical enzyme
   H2O + Pyruvate + Glyceraldehyde3-phosphate → Phosphate + CO2 + 1-Deoxy-D-xylulose  (cytosol)

32. thiazole synthesis from xylulose
   L-Tyrosine + L-Cysteine + 1-Deoxy-D-xylulose → H2O + CO2 + NH3 + Pyruvate + 2 H+ + 4-Methyl-5--2-hydroxyethyl-thiazole + 4-Hydroxy-benzylalcohol  (cytosol)

33. Phosphoenolpyruvate:protein-L-histidine N-pros-phosphotransferase, EC 2.7.3.9
   Pyruvate + H+ + Protein N-pros-phosphohistidine → Phosphoenolpyruvate + Protein histidine  (cytosol)

34. UTP:pyruvate O2-phosphotransferase, EC 2.7.1.40
   UDP + Phosphoenolpyruvate → Pyruvate + UTP  (cytosol)

35. PDH2, EC 1.2.7.1
   CoA + Pyruvate + FMN + H+ → CO2 + Acetyl-CoA + FMNH2  (cytosol)

36. Spermidine acetyltransferase (N8), EC 2.3.1.57
   Acetyl-CoA + Spermidine → CoA + H+ + N8-Acetylspermidine  (cytosol)

37. Spermidine acetyltransferase (spermine), EC 2.3.1.57
   2 Acetyl-CoA + Spermine → 2 CoA + 2 H+ + N1,N12-Diacetylspermine  (cytosol)

38. alpha-ketoglutarate:CoA ligase, EC 4.1.3.-
   Acetyl-CoA + 2-Oxoglutarate → CoA + H+ + trans-homoaconitate  (cytosol)

39. Acetyl-CoA:histone acetyltransferase, EC 2.3.1.48
   Acetyl-CoA + Histone-L-lysine → CoA + Acetylhistone  (cytosol)

40. acetyl-CoA:phosphinothricin N-acetyltransferase, EC 2.3.1.183
   Acetyl-CoA + Phosphinothricin ⇌ CoA + N-Acetylphinothricin  (cytosol)

41. TMDSf, EC 2.1.1.45
   5-10-Methylenetetrahydrofolate + dUMP + FMNH2 ⇌ FMN + Tetrahydrofolate + dTMP  (cytosol)

42. 5,6,7,8-Tetrahydrofolate:NAD+ oxidoreductase, EC 1.5.1.3
   NAD + Tetrahydrofolate → NADH + 3 H+ + Folate  (cytosol)

43. 5,6,7,8-Tetrahydrofolate:NADP+ oxidoreductase, EC 1.5.1.3
   NADP + Tetrahydrofolate → NADPH + 3 H+ + Folate  (cytosol)

44. 4-oxalcitromalate aldolase, EC 4.1.3.17
   4-oxalcitromalate ⇌ Pyruvate + Oxaloacetate  (cytosol)

45. rxn90004, EC 2.7.1.40
   Pyruvate + dCTP ⇌ Phosphoenolpyruvate + dCDP  (cytosol)

46. ITP:pyruvate O2-phosphotransferase, EC 2.7.1.40
   Phosphoenolpyruvate + IDP → Pyruvate + ITP  (cytosol)

47. rxn90005, EC 2.7.1.40
   Pyruvate + TTP ⇌ Phosphoenolpyruvate + dTDP  (cytosol)

48. ITP:D-fructose-6-phosphate 1-phosphotransferase, EC 2.7.1.11
   ITP + D-fructose-6-phosphate → IDP + D-fructose-1,6-bisphosphate  (cytosol)

49. adentylate kinase (ITP), EC 2.7.4.3
   AMP + ITP ⇌ ADP + IDP  (cytosol)

50. ITP:Sedoheptulose 7-phosphate 1-phosphotransferase, EC 2.7.1.11
   ITP + Sedoheptulose7-phosphate → IDP + Sedoheptulose 1,7-bisphosphate  (cytosol)

51. UTP:D-fructose-6-phosphate 1-phosphotransferase, EC 2.7.1.11
   UTP + D-fructose-6-phosphate → UDP + D-fructose-1,6-bisphosphate  (cytosol)

52. UTP:Sedoheptulose 7-phosphate 1-phosphotransferase, EC 2.7.1.11
   UTP + Sedoheptulose7-phosphate → UDP + Sedoheptulose 1,7-bisphosphate  (cytosol)

53. UDP-N-acetylglucosamine diphosphorylase, EC 2.7.7.23
   UTP + N-Acetyl-D-glucosamine1-phosphate ⇌ PPi + UDP-N-acetyl-D-galactosamine  (cytosol)

54. UDP-N-acetyl-D-galactosamine pyrophosphohydrolase (periplasm), EC 3.6.1.45
   H2O + UDP-N-acetyl-D-galactosamine → UMP + N-Acetyl-D-galactosamine 1-phosphate  (cytosol)

55. UDPMurAc(oyl-L-Ala-D-gamma-Glu-L-Lys-D-Ala-D-Ala):undecaprenyl-, EC 2.7.8.13
   Undecaprenylphosphate + UDP-N-acetylmuramoyl-L-alanyl-D-glutamyl-L-lysyl-D-alanyl-D-alanine ⇌ UMP + N-acetylmuramoyl-L-alanyl-D-glutamyl-L-lysyl-D-alanyl-D-alanine-diphosphoundecaprenol  (cytosol)

56. UDP-N-acetylglucosamine-N-acetylmuramyl-(pentapeptide)pyrophosphoryl-undecaprenol N-acetylglucosamine transferase, EC 2.4.1.227
   UDP-N-acetylglucosamine + N-acetylmuramoyl-L-alanyl-D-glutamyl-L-lysyl-D-alanyl-D-alanine-diphosphoundecaprenol ⇌ UDP + Undecaprenyl-diphospho-N-acetylmuramoyl-(N-acetylglucosamine)-L-alanyl-D-glutamyl-L-lysyl-D-alanyl-D-alanine  (cytosol)

57. Undecaprenyl-diphospho-N-acetylmuramoyl-(N-acetylglucosamine)-, EC 6.3.1.2
   ATP + NH3 + Undecaprenyl-diphospho-N-acetylmuramoyl-(N-acetylglucosamine)-L-alanyl-D-glutamyl-L-lysyl-D-alanyl-D-alanine → ADP + Phosphate + H+ + Undecaprenyl-diphospho-N-acetylmuramoyl-(N-acetylglucosamine)-L-alanyl-D-glutaminyl-L-lysyl-D-alanyl-D-alanine  (cytosol)

58. 4-hydroxy-benzyl-alcohol dehydrogenase
   NAD + 4-Hydroxy-benzylalcohol ⇌ NADH + H+ + p-Hydroxybenzaldehyde  (cytosol)

59. D-Sedoheptulose-7-phosphate:thiamin diphosphate, EC 2.2.1.1
   TPP + Sedoheptulose7-phosphate ⇌ ribose-5-phosphate + 2-(1,2-Dihydroxyethyl)-TPP  (cytosol)

60. 2-oxobutanoate:ferredoxin 2-oxidoreductase (CoA-propionylating), EC 1.2.7.1, 1.2.7.2
   CoA + 2-Oxobutyrate + Oxidizedferredoxin ⇌ CO2 + H+ + Propionyl-CoA + Reducedferredoxin  (cytosol)

61. L-Glutamate:ferredoxin oxidoreductase (transaminating), EC 1.4.7.1
   2 L-Glutamate + Oxidizedferredoxin ⇌ 2-Oxoglutarate + L-Glutamine + 2 H+ + Reducedferredoxin  (cytosol)

62. 4-Hydroxy-L-glutamate:2-oxoglutarate aminotransferase, EC 2.6.1.23, 2.6.1.1
   2-Oxoglutarate + 4-Hydroxy-L-glutamate ⇌ L-Glutamate + 4-Hydroxy-2-oxoglutarate  (cytosol)

63. 10-Formyltetrahydrofolate:L-glutamate ligase (ADP-forming), EC 6.3.2.12, 6.3.2.17
   ATP + L-Glutamate + 10-Formyltetrahydrofolate → ADP + Phosphate + H+ + 10-Formyl-THF-L-glutamate  (cytosol)

64. 10-Formyltetrahydrofolyl L-glutamate:L-glutamate gamma-ligase, EC 6.3.2.17
   ATP + L-Glutamate + 10-Formyl-THF-L-glutamate → ADP + Phosphate + H+ + 10-Formyl-THF-polyglutamate  (cytosol)

65. Oxalosuccinate:NADP+ oxidoreductase (decarboxylating), EC 1.1.1.42
   NADPH + CO2 + 2-Oxoglutarate → NADP + 2 H+ + Oxalosuccinate  (cytosol)

66. rxn11732, EC 1.1.1.95
   NADH + 2-Oxoglutarate + H+ → NAD + 2-Hydroxyglutarate  (cytosol)

67. Ferredoxin:NADP+ oxidoreductase, EC 1.18.1.2
   NADP + H+ + Reducedferredoxin ⇌ NADPH + Oxidizedferredoxin  (cytosol)

68. Reduced ferredoxin:H+ oxidoreductase, EC 1.12.7.2
   2 Oxidizedferredoxin + H2 → 2 H+ + 2 Reducedferredoxin  (cytosol)

69. CTP:Sedoheptulose 7-phosphate 1-phosphotransferase, EC 2.7.1.11
   CTP + Sedoheptulose7-phosphate → CDP + Sedoheptulose 1,7-bisphosphate  (cytosol)

70. CDP-diacylglycerol synthetase (n-C12:0), EC 2.7.7.41
   CTP + 1,2-didodecanoyl-sn-glycerol 3-phosphate ⇌ PPi + CDP-1,2-didodecanoylglycerol  (cytosol)

71. Phosphatidylglycerol synthase (n-C12:0), EC 2.7.8.5
   Glycerol-3-phosphate + CDP-1,2-didodecanoylglycerol ⇌ CMP + Phosphatidylglycerophosphate didodecanoyl  (cytosol)

72. phosphatidylglycerol phosphate phosphatase (n-C14:0), EC 3.1.3.27
   H2O + Phosphatidylglycerophosphate didodecanoyl → Phosphate + H+ + Phosphatidylglycerol didodecanoyl  (cytosol)

73. CDP-diacylglycerol synthetase (n-C14:0), EC 2.7.7.41
   CTP + 1,2-ditetradecanoyl-sn-glycerol 3-phosphate ⇌ PPi + CDP-1,2-ditetradecanoylglycerol  (cytosol)

74. Phosphatidylglycerol synthase (n-C14:0), EC 2.7.8.5
   Glycerol-3-phosphate + CDP-1,2-ditetradecanoylglycerol ⇌ CMP + Phosphatidylglycerophosphate ditetradecanoyl  (cytosol)

75. phosphatidylglycerol phosphate phosphatase (n-C14:0), EC 3.1.3.27
   H2O + Phosphatidylglycerophosphate ditetradecanoyl → Phosphate + H+ + Phosphatidylglycerol ditetradecanoyl  (cytosol)

76. CDP-diacylglycerol synthetase (n-C14:1), EC 2.7.7.41
   CTP + 1,2-ditetradec-7-enoyl-sn-glycerol 3-phosphate ⇌ PPi + CDP-1,2-ditetradec-7-enoylglycerol  (cytosol)

77. Phosphatidylglycerol synthase (n-C14:1), EC 2.7.8.5
   Glycerol-3-phosphate + CDP-1,2-ditetradec-7-enoylglycerol ⇌ CMP + Phosphatidylglycerophosphate ditetradec-7-enoyl  (cytosol)

78. phosphatidylglycerol phosphate phosphatase (n-C14:1), EC 3.1.3.27
   H2O + Phosphatidylglycerophosphate ditetradec-7-enoyl → Phosphate + H+ + Phosphatidylglycerol ditetradec-7-enoyl  (cytosol)

79. CDP-diacylglycerol synthetase (n-C16:0), EC 2.7.7.41
   CTP + 1,2-dihexadecanoyl-sn-glycerol 3-phosphate ⇌ PPi + CDP-1,2-dihexadecanoylglycerol  (cytosol)

80. Phosphatidylglycerol synthase (n-C16:0), EC 2.7.8.5
   Glycerol-3-phosphate + CDP-1,2-dihexadecanoylglycerol → CMP + Phosphatidylglycerophosphate dihexadecanoyl  (cytosol)

81. phosphatidylglycerol phosphate phosphatase (n-C16:0), EC 3.1.3.27
   H2O + Phosphatidylglycerophosphate dihexadecanoyl → Phosphate + H+ + Phosphatidylglycerol dihexadecanoyl  (cytosol)

82. CDP-diacylglycerol synthetase (n-C16:1), EC 2.7.7.41
   CTP + 1,2-dihexadec-9-enoyl-sn-glycerol 3-phosphate ⇌ PPi + CDP-1,2-dihexadec-9-enoylglycerol  (cytosol)

83. Phosphatidylglycerol synthase (n-C16:1), EC 2.7.8.5
   Glycerol-3-phosphate + CDP-1,2-dihexadec-9-enoylglycerol ⇌ CMP + Phosphatidylglycerophosphate dihexadec-9-enoyl  (cytosol)

84. phosphatidylglycerol phosphate phosphatase (n-C16:1), EC 3.1.3.27
   H2O + Phosphatidylglycerophosphate dihexadec-9-enoyl → Phosphate + H+ + Phosphatidylglycerol dihexadec-9-enoyl  (cytosol)

85. CDP-diacylglycerol synthetase (n-C18:0), EC 2.7.7.41
   CTP + 1,2-dioctadecanoyl-sn-glycerol 3-phosphate ⇌ PPi + CDP-1,2-dioctadecanoylglycerol  (cytosol)

86. Phosphatidylglycerol synthase (n-C18:0), EC 2.7.8.5
   Glycerol-3-phosphate + CDP-1,2-dioctadecanoylglycerol ⇌ CMP + Phosphatidylglycerophosphate dioctadecanoyl  (cytosol)

87. phosphatidylglycerol phosphate phosphatase (n-C18:0), EC 3.1.3.27
   H2O + Phosphatidylglycerophosphate dioctadecanoyl → Phosphate + H+ + Phosphatidylglycerol dioctadecanoyl  (cytosol)

88. CDP-diacylglycerol synthetase (n-C18:1), EC 2.7.7.41
   CTP + 1,2-dioctadec-11-enoyl-sn-glycerol 3-phosphate ⇌ PPi + CDP-1,2-dioctadec-11-enoylglycerol  (cytosol)

89. Phosphatidylglycerol synthase (n-C18:1), EC 2.7.8.5
   Glycerol-3-phosphate + CDP-1,2-dioctadec-11-enoylglycerol ⇌ CMP + Phosphatidylglycerophosphate dioctadec-11-enoyl  (cytosol)

90. phosphatidylglycerol phosphate phosphatase (n-C18:1), EC 3.1.3.27
   H2O + Phosphatidylglycerophosphate dioctadec-11-enoyl → Phosphate + H+ + Phosphatidylglycerol dioctadec-11-enoyl  (cytosol)

91. ribonucleoside-triphosphate reductase (CTP) (flavodoxin)
   CTP + flavodoxin (reduced) ⇌ H2O + dCTP + flavodoxin (oxidized)  (cytosol)

92. flavodoxin reductase (NADPH), EC 1.18.1.2
   NADPH + H+ + flavodoxin (oxidized) ⇌ NADP + flavodoxin (reduced)  (cytosol)

93. ribonucleoside-triphosphate reductase (ATP) (flavodoxin)
   ATP + flavodoxin (reduced) ⇌ H2O + dATP + flavodoxin (oxidized)  (cytosol)

94. rxn90003, EC 2.7.2.3
   H+ + dATP + 3-Phosphoglycerate ⇌ dADP + 1,3-Bisphospho-D-glycerate  (cytosol)

95. rxn90002, EC 2.7.2.3
   H+ + 3-Phosphoglycerate + dGTP ⇌ 1,3-Bisphospho-D-glycerate + dGDP  (cytosol)

96. mevalonate kinase (ctp), EC 2.7.1.36
   CTP + Mevalonic acid → CDP + 5-phosphomevalonate  (cytosol)

97. phosphopantothenate-cysteine ligase, EC 6.3.2.5
   CTP + L-Cysteine + 4-phosphopantothenate → Phosphate + H+ + CDP + (R)-4'-Phosphopantothenoyl-L-cysteine  (cytosol)

98. isoheptadecanoyl-phosphatidate cytidylyltransferase, EC 2.7.7.41
   CTP + 1,2-diisoheptadecanoyl-sn-glycerol 3-phosphate ⇌ PPi + CDP-1,2-diisoheptadecanoylglycerol  (cytosol)

99. isoheptadecanoyl-CDPdiacylglycerol:sn-glycerol-3-phosphate 3-phosphatidyltransferase, EC 2.7.8.5
   Glycerol-3-phosphate + CDP-1,2-diisoheptadecanoylglycerol → CMP + Diisoheptadecanoylphosphatidylglycerophosphate  (cytosol)

100. isoheptadecanoyl-Phosphatidylglycerophosphate phosphohydrolase, EC 3.1.3.27
   H2O + Diisoheptadecanoylphosphatidylglycerophosphate → Phosphate + H+ + Diisoheptadecanoylphosphatidylglycerol  (cytosol)

101. anteisoheptadecanoyl-phosphatidate cytidylyltransferase, EC 2.7.7.41
   CTP + 1,2-dianteisoheptadecanoyl-sn-glycerol 3-phosphate ⇌ PPi + CDP-1,2-dianteisoheptadecanoylglycerol  (cytosol)

102. anteisoheptadecanoyl-CDPdiacylglycerol:sn-glycerol-3-phosphate 3-phosphatidyltransferase, EC 2.7.8.5
   Glycerol-3-phosphate + CDP-1,2-dianteisoheptadecanoylglycerol → CMP + Dianteisoheptadecanoylphosphatidylglycerophosphate  (cytosol)

103. anteisoheptadecanoyl-Phosphatidylglycerophosphate phosphohydrolase, EC 3.1.3.27
   H2O + Dianteisoheptadecanoylphosphatidylglycerophosphate → Phosphate + H+ + Dianteisoheptadecanoylphosphatidylglycerol  (cytosol)

104. isotetradecanoyl-phosphatidate cytidylyltransferase, EC 2.7.7.41
   CTP + 1,2-diisotetradecanoyl-sn-glycerol 3-phosphate ⇌ PPi + CDP-1,2-diisotetradecanoylglycerol  (cytosol)

105. isotetradecanoyl-CDPdiacylglycerol:sn-glycerol-3-phosphate 3-phosphatidyltransferase, EC 2.7.8.5
   Glycerol-3-phosphate + CDP-1,2-diisotetradecanoylglycerol → CMP + Diisotetradecanoylphosphatidylglycerophosphate  (cytosol)

106. isotetradecanoyl-Phosphatidylglycerophosphate phosphohydrolase, EC 3.1.3.27
   H2O + Diisotetradecanoylphosphatidylglycerophosphate → Phosphate + H+ + Diisotetradecanoylphosphatidylglycerol  (cytosol)

107. isopentadecanoyl-phosphatidate cytidylyltransferase, EC 2.7.7.41
   CTP + 1,2-diisopentadecanoyl-sn-glycerol 3-phosphate ⇌ PPi + CDP-1,2-diisopentadecanoylglycerol  (cytosol)

108. isopentadecanoyl-CDPdiacylglycerol:sn-glycerol-3-phosphate 3-phosphatidyltransferase, EC 2.7.8.5
   Glycerol-3-phosphate + CDP-1,2-diisopentadecanoylglycerol → CMP + Diisopentadecanoylphosphatidylglycerophosphate  (cytosol)

109. isopentadecanoyl-Phosphatidylglycerophosphate phosphohydrolase, EC 3.1.3.27
   H2O + Diisopentadecanoylphosphatidylglycerophosphate → Phosphate + H+ + Diisopentadecanoylphosphatidylglycerol  (cytosol)

110. anteisopentadecanoyl-phosphatidate cytidylyltransferase, EC 2.7.7.41
   CTP + 1,2-dianteisopentadecanoyl-sn-glycerol 3-phosphate ⇌ PPi + CDP-1,2-dianteisopentadecanoylglycerol  (cytosol)

111. anteisopentadecanoyl-CDPdiacylglycerol:sn-glycerol-3-phosphate 3-phosphatidyltransferase, EC 2.7.8.5
   Glycerol-3-phosphate + CDP-1,2-dianteisopentadecanoylglycerol → CMP + Dianteisopentadecanoylphosphatidylglycerophosphate  (cytosol)

112. anteisopentadecanoyl-Phosphatidylglycerophosphate phosphohydrolase, EC 3.1.3.27
   H2O + Dianteisopentadecanoylphosphatidylglycerophosphate → Phosphate + H+ + Dianteisopentadecanoylphosphatidylglycerol  (cytosol)

113. isohexadecanoyl-phosphatidate cytidylyltransferase, EC 2.7.7.41
   CTP + 1,2-diisohexadecanoyl-sn-glycerol 3-phosphate ⇌ PPi + CDP-1,2-diisohexadecanoylglycerol  (cytosol)

114. isohexadecanoyl-CDPdiacylglycerol:sn-glycerol-3-phosphate 3-phosphatidyltransferase, EC 2.7.8.5
   Glycerol-3-phosphate + CDP-1,2-diisohexadecanoylglycerol → CMP + Diisohexadecanoylphosphatidylglycerophosphate  (cytosol)

115. isohexadecanoyl-Phosphatidylglycerophosphate phosphohydrolase, EC 3.1.3.27
   H2O + Diisohexadecanoylphosphatidylglycerophosphate → Phosphate + H+ + Diisohexadecanoylphosphatidylglycerol  (cytosol)

116. D-Glucose-6-phosphate ketol-isomerase, EC 5.3.1.9
   D-glucose-6-phosphate ⇌ D-fructose-6-phosphate  (cytosol)

117. D-Mannose-6-phosphate ketol-isomerase, EC 5.3.1.8
   D-mannose-6-phosphate ⇌ D-fructose-6-phosphate  (cytosol)

118. trans-1,2-dihydrobenzene-1,2-diol:NADP+ oxidoreductase, EC 1.3.1.20
   NADP + trans-1,2-Dihydrobenzene-1,2-diol → NADPH + H+ + Catechol  (cytosol)

119. 1L-myo-Inositol-1-phosphate lyase (isomerizing), EC 5.5.1.4
   Inositol 1-phosphate ⇌ D-glucose-6-phosphate  (cytosol)

120. rxn11511, EC 3.5.-.-
   H2O + Fructoselysine 6-phosphate ⇌ L-Lysine + D-glucose-6-phosphate  (cytosol)

121. Lysyl-tRNA synthetase, EC 6.1.1.6
   ATP + L-Lysine + H+ + tRNA(Lys) → PPi + AMP + L-Lysine-tRNA (Lys)  (cytosol)

122. Glycerophosphodiester glycerophosphohydrolase, EC 3.1.4.46
   H2O + Glycerophosphodiester → Alcohol + Glycerol-3-phosphate  (cytosol)

123. thiol-containing-reductant:hydroperoxide oxidoreductase, EC 1.11.1.15
   H2O + Alcohol + R-S-S-R → 2 RSH + ROOH  (cytosol)

124. thiol-containing-reductant:hydroperoxide oxidoreductase, EC 1.11.1.15
   2 RSH + ROOH ⇌ H2O + ROH + R-S-S-R  (cytosol)

125. G3POA_BS, EC 2.3.1.15
   Glycerol-3-phosphate + 0.1 Palmitoyl-CoA + 0.03 strcoa + 0.03 Myristoyl-CoA + 0.07 fa11coa + 0.17 fa12coa + 0.01 fa1coa + 0.2 fa3coa + 0.34 fa4coa + 0.05 fa6coa ⇌ CoA + 0.01 1ag3p_BS  (cytosol)

126. glycerol-3-phosphate O-acyltransferase, EC 2.3.1.15
   Glycerol-3-phosphate + 0.1 Palmitoyl-CoA + 0.03 strcoa + 0.03 Myristoyl-CoA + 0.07 Iso-C17:0 CoA + 0.17 Anteiso-C17:0 CoA + 0.01 Iso-C14:0 CoA + 0.2 Iso-C15:0 CoA + 0.34 Anteiso-C15:0 CoA + 0.05 Iso-C16:0 CoA ⇌ CoA + 0.01 1ag3p_BS  (cytosol)

127. glycerol-3-phosphate acyltransferase (C12:0), EC 2.3.1.15
   Glycerol-3-phosphate + Dodecanoyl-ACP → ACP + 1-dodecanoyl-sn-glycerol 3-phosphate  (cytosol)

128. tetradecanoyl-ACP:[acyl-carrier-protein] transferase, EC 2.3.1.1
   CoA + Myristoyl-ACP ⇌ Myristoyl-CoA + ACP  (cytosol)

129. myristoyl-glycerol-3-phosphate O-acyltransferase, EC 2.3.1.15
   Glycerol-3-phosphate + Myristoyl-CoA → CoA + 1-tetradecanoyl-sn-glycerol 3-phosphate  (cytosol)

130. 1-tetradecanoyl-sn-glycerol 3-phosphate O-acyltransferase (n-C14:0), EC 2.3.1.51
   Myristoyl-ACP + 1-tetradecanoyl-sn-glycerol 3-phosphate → ACP + 1,2-ditetradecanoyl-sn-glycerol 3-phosphate  (cytosol)

131. 1-tetradec-7-enoyl-sn-glycerol 3-phosphate O-acyltransferase (n-C14:1), EC 2.3.1.51
   Tetradecenoyl-ACP + 1-tetradec-7-enoyl-sn-glycerol 3-phosphate ⇌ ACP + 1,2-ditetradec-7-enoyl-sn-glycerol 3-phosphate  (cytosol)

132. 1-octadec-7-enoyl-sn-glycerol 3-phosphate O-acyltransferase (n-C18:1), EC 2.3.1.51
   Octadecenoyl-ACP + 1-octadec-11-enoyl-sn-glycerol 3-phosphate ⇌ ACP + 1,2-dioctadec-11-enoyl-sn-glycerol 3-phosphate  (cytosol)

133. glycerol-3-phosphate acyltransferase (C14:1), EC 2.3.1.15
   Glycerol-3-phosphate + Tetradecenoyl-ACP ⇌ ACP + 1-tetradec-7-enoyl-sn-glycerol 3-phosphate  (cytosol)

134. glycerol-3-phosphate acyltransferase (C18:1), EC 2.3.1.15
   Glycerol-3-phosphate + Octadecenoyl-ACP ⇌ ACP + 1-octadec-11-enoyl-sn-glycerol 3-phosphate  (cytosol)

135. Lysophospholipase L1 (2-acylglycerophosphotidate, n-C18:1) (periplasm), EC 3.1.1.5
   H2O + 1-octadec-11-enoyl-sn-glycerol 3-phosphate → H+ + Glycerol-3-phosphate + octadecenoate  (cytosol)

136. glycerol-3-phosphate acyltransferase (C14:0), EC 2.3.1.15
   Glycerol-3-phosphate + Myristoyl-ACP → ACP + 1-tetradecanoyl-sn-glycerol 3-phosphate  (cytosol)

137. Lysophospholipase L1 (2-acylglycerophosphotidate, n-C14:0) (periplasm), EC 3.1.1.5
   H2O + 1-tetradecanoyl-sn-glycerol 3-phosphate → H+ + Glycerol-3-phosphate + Myristic acid  (cytosol)

138. glycerol-3-phosphate acyltransferase (C16:0), EC 2.3.1.15
   Glycerol-3-phosphate + Palmitoyl-ACP → ACP + 1-hexadecanoyl-sn-glycerol 3-phosphate  (cytosol)

139. 1-hexadecanoyl-sn-glycerol 3-phosphate O-acyltransferase (n-C16:0), EC 2.3.1.51
   Palmitoyl-ACP + 1-hexadecanoyl-sn-glycerol 3-phosphate → ACP + 1,2-dihexadecanoyl-sn-glycerol 3-phosphate  (cytosol)

140. Phosphatidate phosphatase (n-C16:0), EC 3.1.3.4
   H2O + 1,2-dihexadecanoyl-sn-glycerol 3-phosphate → Phosphate + H+ + 1,2-Diacyl-sn-glycerol dihexadecanoyl  (cytosol)

141. diacylglycerol kinase (n-C16:0), EC 2.7.1.107
   ATP + 1,2-Diacyl-sn-glycerol dihexadecanoyl → ADP + 1,2-dihexadecanoyl-sn-glycerol 3-phosphate  (cytosol)

142. Lysophospholipase L1 (2-acylglycerophosphotidate, n-C16:0) (periplasm), EC 3.1.1.5
   H2O + 1-hexadecanoyl-sn-glycerol 3-phosphate → H+ + Glycerol-3-phosphate + Palmitate  (cytosol)

143. glycerol-3-phosphate acyltransferase (C16:1), EC 2.3.1.15
   Glycerol-3-phosphate + Hexadecenoyl-ACP → ACP + 1-hexadec-9-enoyl-sn-glycerol 3-phosphate  (cytosol)

144. 1-hexadec-7-enoyl-sn-glycerol 3-phosphate O-acyltransferase (n-C16:1), EC 2.3.1.51
   Hexadecenoyl-ACP + 1-hexadec-9-enoyl-sn-glycerol 3-phosphate → ACP + 1,2-dihexadec-9-enoyl-sn-glycerol 3-phosphate  (cytosol)

145. Phosphatidate phosphatase (n-C16:1), EC 3.1.3.4
   H2O + 1,2-dihexadec-9-enoyl-sn-glycerol 3-phosphate → Phosphate + H+ + 1,2-Diacyl-sn-glycerol dihexadec-9-enoyl  (cytosol)

146. diacylglycerol kinase (n-C16:1), EC 2.7.1.107
   ATP + 1,2-Diacyl-sn-glycerol dihexadec-9-enoyl → ADP + 1,2-dihexadec-9-enoyl-sn-glycerol 3-phosphate  (cytosol)

147. Lysophospholipase L1 (2-acylglycerophosphotidate, n-C16:1) (periplasm), EC 3.1.1.5
   H2O + 1-hexadec-9-enoyl-sn-glycerol 3-phosphate → H+ + Glycerol-3-phosphate + hexadecenoate  (cytosol)

148. glycerol-3-phosphate acyltransferase (C18:0), EC 2.3.1.15
   Glycerol-3-phosphate + Octadecanoyl-ACP → ACP + 1-octadecanoyl-sn-glycerol 3-phosphate  (cytosol)

149. 1-octadecanoyl-sn-glycerol 3-phosphate O-acyltransferase (n-C18:0), EC 2.3.1.51
   Octadecanoyl-ACP + 1-octadecanoyl-sn-glycerol 3-phosphate → ACP + 1,2-dioctadecanoyl-sn-glycerol 3-phosphate  (cytosol)

150. Phosphatidate phosphatase (n-C18:0), EC 3.1.3.4
   H2O + 1,2-dioctadecanoyl-sn-glycerol 3-phosphate → Phosphate + H+ + 1,2-Diacyl-sn-glycerol dioctadecanoyl  (cytosol)

151. diacylglycerol kinase (n-C18:0), EC 2.7.1.107
   ATP + 1,2-Diacyl-sn-glycerol dioctadecanoyl → ADP + 1,2-dioctadecanoyl-sn-glycerol 3-phosphate  (cytosol)

152. Lysophospholipase L1 (2-acylglycerophosphotidate, n-C18:0) (periplasm), EC 3.1.1.5
   H2O + 1-octadecanoyl-sn-glycerol 3-phosphate → H+ + Glycerol-3-phosphate + ocdca  (cytosol)

153. palmitoyl-glycerol-3-phosphate O-acyltransferase, EC 2.3.1.15
   Glycerol-3-phosphate + Palmitoyl-CoA → CoA + 1-hexadecanoyl-sn-glycerol 3-phosphate  (cytosol)

154. palmitoyl-1-acylglycerol-3-phosphate O-acyltransferase, EC 2.3.1.51
   Palmitoyl-CoA + 1-hexadecanoyl-sn-glycerol 3-phosphate → CoA + 1,2-dihexadecanoyl-sn-glycerol 3-phosphate  (cytosol)

155. isoheptadecanoyl-glycerol-3-phosphate O-acyltransferase, EC 2.3.1.15
   Glycerol-3-phosphate + fa11coa → CoA + 1-isoheptadecanoyl-sn-glycerol 3-phosphate  (cytosol)

156. isoheptadecanoyl-1-acylglycerol-3-phosphate O-acyltransferase, EC 2.3.1.51
   fa11coa + 1-isoheptadecanoyl-sn-glycerol 3-phosphate → CoA + 1,2-diisoheptadecanoyl-sn-glycerol 3-phosphate  (cytosol)

157. isoheptadecanoyl-phosphatidic acid phosphatase, EC 3.1.3.4
   H2O + 1,2-diisoheptadecanoyl-sn-glycerol 3-phosphate → Phosphate + H+ + 1,2-Diisoheptadecanoyl-sn-glycerol  (cytosol)

158. isoheptadecanoyl-Diacylglycerol kinase, EC 2.7.1.107
   ATP + 1,2-Diisoheptadecanoyl-sn-glycerol → ADP + 1,2-diisoheptadecanoyl-sn-glycerol 3-phosphate  (cytosol)

159. anteisoheptadecanoyl-glycerol-3-phosphate O-acyltransferase, EC 2.3.1.15
   Glycerol-3-phosphate + fa12coa → CoA + 1-anteisoheptadecanoyl-sn-glycerol 3-phosphate  (cytosol)

160. anteisoheptadecanoyl-1-acylglycerol-3-phosphate O-acyltransferase, EC 2.3.1.51
   fa12coa + 1-anteisoheptadecanoyl-sn-glycerol 3-phosphate → CoA + 1,2-dianteisoheptadecanoyl-sn-glycerol 3-phosphate  (cytosol)

161. anteisoheptadecanoyl-phosphatidic acid phosphatase, EC 3.1.3.4
   H2O + 1,2-dianteisoheptadecanoyl-sn-glycerol 3-phosphate → Phosphate + H+ + 1,2-Dianteisoheptadecanoyl-sn-glycerol  (cytosol)

162. anteisoheptadecanoyl-Diacylglycerol kinase, EC 2.7.1.107
   ATP + 1,2-Dianteisoheptadecanoyl-sn-glycerol → ADP + 1,2-dianteisoheptadecanoyl-sn-glycerol 3-phosphate  (cytosol)

163. isotetradecanoyl-glycerol-3-phosphate O-acyltransferase, EC 2.3.1.15
   Glycerol-3-phosphate + fa1coa → CoA + 1-isotetradecanoyl-sn-glycerol 3-phosphate  (cytosol)

164. isotetradecanoyl-1-acylglycerol-3-phosphate O-acyltransferase, EC 2.3.1.51
   fa1coa + 1-isotetradecanoyl-sn-glycerol 3-phosphate → CoA + 1,2-diisotetradecanoyl-sn-glycerol 3-phosphate  (cytosol)

165. isotetradecanoyl-phosphatidic acid phosphatase, EC 3.1.3.4
   H2O + 1,2-diisotetradecanoyl-sn-glycerol 3-phosphate → Phosphate + H+ + 1,2-Diisotetradecanoyl-sn-glycerol  (cytosol)

166. isotetradecanoyl-Diacylglycerol kinase, EC 2.7.1.107
   ATP + 1,2-Diisotetradecanoyl-sn-glycerol → ADP + 1,2-diisotetradecanoyl-sn-glycerol 3-phosphate  (cytosol)

167. isopentadecanoyl-glycerol-3-phosphate O-acyltransferase, EC 2.3.1.15
   Glycerol-3-phosphate + fa3coa → CoA + 1-isopentadecanoyl-sn-glycerol 3-phosphate  (cytosol)

168. isopentadecanoyl-1-acylglycerol-3-phosphate O-acyltransferase, EC 2.3.1.51
   fa3coa + 1-isopentadecanoyl-sn-glycerol 3-phosphate → CoA + 1,2-diisopentadecanoyl-sn-glycerol 3-phosphate  (cytosol)

169. isopentadecanoyl-phosphatidic acid phosphatase, EC 3.1.3.4
   H2O + 1,2-diisopentadecanoyl-sn-glycerol 3-phosphate → Phosphate + H+ + 1,2-Diisopentadecanoyl-sn-glycerol  (cytosol)

170. isopentadecanoyl-Diacylglycerol kinase, EC 2.7.1.107
   ATP + 1,2-Diisopentadecanoyl-sn-glycerol → ADP + 1,2-diisopentadecanoyl-sn-glycerol 3-phosphate  (cytosol)

171. anteisopentadecanoyl-glycerol-3-phosphate O-acyltransferase, EC 2.3.1.15
   Glycerol-3-phosphate + fa4coa → CoA + 1-anteisopentadecanoyl-sn-glycerol 3-phosphate  (cytosol)

172. anteisopentadecanoyl-1-acylglycerol-3-phosphate O-acyltransferase, EC 2.3.1.51
   fa4coa + 1-anteisopentadecanoyl-sn-glycerol 3-phosphate → CoA + 1,2-dianteisopentadecanoyl-sn-glycerol 3-phosphate  (cytosol)

173. anteisopentadecanoyl-phosphatidic acid phosphatase, EC 3.1.3.4
   H2O + 1,2-dianteisopentadecanoyl-sn-glycerol 3-phosphate → Phosphate + H+ + 1,2-Dianteisopentadecanoyl-sn-glycerol  (cytosol)

174. anteisopentadecanoyl-Diacylglycerol kinase, EC 2.7.1.107
   ATP + 1,2-Dianteisopentadecanoyl-sn-glycerol → ADP + 1,2-dianteisopentadecanoyl-sn-glycerol 3-phosphate  (cytosol)

175. isohexadecanoyl-glycerol-3-phosphate O-acyltransferase, EC 2.3.1.15
   Glycerol-3-phosphate + fa6coa → CoA + 1-isohexadecanoyl-sn-glycerol 3-phosphate  (cytosol)

176. isohexadecanoyl-1-acylglycerol-3-phosphate O-acyltransferase, EC 2.3.1.51
   fa6coa + 1-isohexadecanoyl-sn-glycerol 3-phosphate → CoA + 1,2-diisohexadecanoyl-sn-glycerol 3-phosphate  (cytosol)

177. isohexadecanoyl-phosphatidic acid phosphatase, EC 3.1.3.4
   H2O + 1,2-diisohexadecanoyl-sn-glycerol 3-phosphate → Phosphate + H+ + 1,2-Diisohexadecanoyl-sn-glycerol  (cytosol)

178. isohexadecanoyl-Diacylglycerol kinase, EC 2.7.1.107
   ATP + 1,2-Diisohexadecanoyl-sn-glycerol → ADP + 1,2-diisohexadecanoyl-sn-glycerol 3-phosphate  (cytosol)

179. stearoyl-1-acylglycerol-3-phosphate O-acyltransferase, EC 2.3.1.51
   strcoa + 1-octadecanoyl-sn-glycerol 3-phosphate → CoA + 1,2-dioctadecanoyl-sn-glycerol 3-phosphate  (cytosol)

180. myristoyl-1-acylglycerol-3-phosphate O-acyltransferase, EC 2.3.1.51
   Myristoyl-CoA + 1-tetradecanoyl-sn-glycerol 3-phosphate → CoA + 1,2-ditetradecanoyl-sn-glycerol 3-phosphate  (cytosol)

181. Phosphatidate phosphatase (n-C14:0), EC 3.1.3.4
   H2O + 1,2-ditetradecanoyl-sn-glycerol 3-phosphate → Phosphate + H+ + 1,2-Diacyl-sn-glycerol ditetradecanoyl  (cytosol)

182. diacylglycerol kinase (n-C14:0), EC 2.7.1.107
   ATP + 1,2-Diacyl-sn-glycerol ditetradecanoyl → ADP + 1,2-ditetradecanoyl-sn-glycerol 3-phosphate  (cytosol)

183. Lysophospholipase L1 (2-acylglycerophosphotidate, n-C14:1) (periplasm), EC 3.1.1.5
   H2O + 1-tetradec-7-enoyl-sn-glycerol 3-phosphate → H+ + Glycerol-3-phosphate + tetradecenoate  (cytosol)

184. Phosphatidate phosphatase (n-C18:1), EC 3.1.3.4
   H2O + 1,2-dioctadec-11-enoyl-sn-glycerol 3-phosphate → Phosphate + H+ + 1,2-Diacyl-sn-glycerol dioctadec-11-enoyl  (cytosol)

185. diacylglycerol kinase (n-C18:1), EC 2.7.1.107
   ATP + 1,2-Diacyl-sn-glycerol dioctadec-11-enoyl → ADP + 1,2-dioctadec-11-enoyl-sn-glycerol 3-phosphate  (cytosol)

186. Phosphatidate phosphatase (n-C14:1), EC 3.1.3.4
   H2O + 1,2-ditetradec-7-enoyl-sn-glycerol 3-phosphate → Phosphate + H+ + 1,2-Diacyl-sn-glycerol ditetradec-7-enoyl  (cytosol)

187. diacylglycerol kinase (n-C14:1), EC 2.7.1.107
   ATP + 1,2-Diacyl-sn-glycerol ditetradec-7-enoyl → ADP + 1,2-ditetradec-7-enoyl-sn-glycerol 3-phosphate  (cytosol)

188. 1-tetradecanoyl-sn-glycerol 3-phosphate O-acyltransferase (n-C12:0), EC 2.3.1.51
   Dodecanoyl-ACP + 1-dodecanoyl-sn-glycerol 3-phosphate → ACP + 1,2-didodecanoyl-sn-glycerol 3-phosphate  (cytosol)

189. Phosphatidate phosphatase (n-C12:0), EC 3.1.3.4
   H2O + 1,2-didodecanoyl-sn-glycerol 3-phosphate → Phosphate + H+ + 1,2-Diacyl-sn-glycerol didodecanoyl  (cytosol)

190. diacylglycerol kinase (n-C12:0), EC 2.7.1.107
   ATP + 1,2-Diacyl-sn-glycerol didodecanoyl → ADP + 1,2-didodecanoyl-sn-glycerol 3-phosphate  (cytosol)

191. Lysophospholipase L1 (2-acylglycerophosphotidate, n-C12:0) (periplasm), EC 3.1.1.5
   H2O + 1-dodecanoyl-sn-glycerol 3-phosphate → H+ + Glycerol-3-phosphate + ddca  (cytosol)

192. Glycerone phosphate phosphohydrolase (alkaline optimum), EC 3.1.3.1
   H2O + Glycerone-phosphate → Phosphate + H+ + Glycerone  (cytosol)

193. Dethiobiotin:sulfur sulfurtransferase, EC 2.8.1.6
   2 S + Dethiobiotin → BIOT + H2S  (cytosol)

194. Biotin:apo-[acetyl-CoA:carbondioxide ligase (ADP-forming)] ligase, EC 6.3.4.15
   ATP + H+ + BIOT + Apo-[acetyl-CoA carboxylase] → PPi + AMP + Holo-[acetyl-CoA carboxylase]  (cytosol)

195. sn-Glycero-3-phospho-1-inositol glycerophosphohydrolase, EC 3.1.4.44, 3.1.4.46
   H2O + sn-glycero-3-Phospho-1-inositol → Glycerol-3-phosphate + L-Inositol  (cytosol)

196. 5-Methyltetrahyfrofolate:(acceptor) oxidoreductase, EC 1.5.1.20, 1.7.99.5
   5-10-Methylenetetrahydrofolate + FADH2 ⇌ FAD + 5-Methyltetrahydrofolate  (cytosol)

197. S-(5-deoxy-D-ribos-5-yl)-L-homocysteine homocysteine-lyase, EC 4.4.1.21
   H2O + S-Ribosylhomocysteine → D-Ribose + Homocysteine  (cytosol)

198. N-D-ribosylpurine ribohydrolase, EC 3.2.2.1
   H2O + Nebularine ⇌ D-Ribose + Purine  (cytosol)

199. Purine nucleoside:orthophosphate ribosyltransferase, EC 2.4.2.1
   Phosphate + H+ + Nebularine ⇌ Purine + Ribose 1-phosphate  (cytosol)

200. Pyrimidine-nucleoside:orthophosphate alpha-D-ribosyltransferase, EC 2.4.2.2
   Phosphate + N-D-Ribosylpyrimidine ⇌ Pyrimidine + Ribose 1-phosphate  (cytosol)

201. citrate hydro-lyase, EC 4.2.1.3
   Citrate ⇌ Isocitrate  (cytosol)

202. Lactose 6-phosphate galactohydrolase, EC 3.2.1.23
   H2O + Lactose-6-phosphate → Phosphate + H+ + LACT  (cytosol)

203. Lactose galactohydrolase, EC 3.2.1.108, 3.2.1.23
   H2O + LACT → D-Glucose + Galactose  (cytosol)

204. Amylomaltase (maltohexaose), EC 2.4.1.25
   Maltose + Maltohexaose ⇌ D-Glucose + Maltoheptaose  (cytosol)